MapMan bin: DNA damage response > photoreactivation > class II photolyase (PHR1)
Species: Zostera marina
Database: MapMan bin assignment (PLAZA 5.0)
Identifier: 14.9.2
Parent bin: DNA damage response > photoreactivation

Genes assigned to this bin (1):
- Zosma04g08110
